L-methionine biosynthesis via salvage pathway in Paenilisteria riparia FSL S10-1204

Class: Amino-acid biosynthesis. Proteins placed by automatic annotation (unreviewed entries).

Sub-pathway: S-methyl-5-thio-alpha-D-ribose 1-phosphate from S-methyl-5'-thioadenosine (hydrolase route)
Step 1 of 2: adenosylhomocysteine nucleosidase (EC 3.2.2.9); methylthioadenosine nucleosidase (EC 3.2.2.16). Genes: mtnN (PRIP_02423, W7DFL4)
  S-methyl-5'-thioadenosine + H2O = 5-(methylsulfanyl)-D-ribose + adenine [RHEA:13617]
  S-adenosyl-L-homocysteine + H2O = S-(5-deoxy-D-ribos-5-yl)-L-homocysteine + adenine [RHEA:17805]
  5'-deoxyadenosine + H2O = 5-deoxy-D-ribose + adenine [RHEA:29859]
